reactive oxygen species degradation

Organism: Saccharomyces cerevisiae S288C
Source: YeastCyc 27.5
This pathway was predicted computationally in this organism.

Steps:
[superoxide radicals degradation]
1. 2 H+ + 2 superoxide => hydrogen peroxide + oxygen (EC 1.15.1.1; SUPEROX-DISMUT-RXN)
   enzyme: superoxide dismutase, encoded by SOD2 (YHR008C); evidence: PMID 15851472
   enzyme: superoxide dismutase, gene not recorded (protein CPX-2896); evidence: PMID 3290902
2. 2 hydrogen peroxide => 2 H2O + oxygen (EC 1.11.1.21, 1.11.1.6; CATAL-RXN)
   enzyme: catalase, encoded by CTT1 (YGR088W); cofactors: heme b, NADPH; evidence: PMID 12054464
   enzyme: catalase A, encoded by CTA1 (YDR256C); cofactors: heme b, NADPH; evidence: PMID 12054464
3. hydrogen peroxide + Fe2+ => hydroxyl radical + OH- + Fe3+ (RXN-12540; spontaneous)
   follows step 1
4. hydrogen peroxide + 2 glutathione => glutathione disulfide + 2 H2O (EC 1.11.1.9; GLUTATHIONE-PEROXIDASE-RXN)
   enzyme: glutathione peroxidase, encoded by GPX2 (YBR244W), URE2 (YNL229C), GTT1 (YIR038C)
   enzyme: Glutathione peroxidase, encoded by GPX1 (YKL026C)
   follows step 1

Genes (7): SOD2, CTT1, CTA1, GPX2, URE2, GTT1, GPX1

Identifier: DETOX1-PWY-1
Synonyms: removal of superoxide radicals
Pathway class: Reactive Oxygen Species Degradation
Sub-pathways: superoxide radicals degradation
Evidence: computational
